Clusters of the STRING functional association network
Organism: Flavonifractor plautii

Signal transduction histidine kinase, dimerisation/phosphoacceptor domain, and Transcriptional regulatory protein, C terminal: ANU39831.1, ANU40212.2, ANU41114.1, ANU41119.1, ANU41153.1, ANU41383.1, ANU41384.1, ANU41664.1, ANU41665.1, ANU41762.1, ANU42167.1, ANU42168.1
HAMP domain, and OmpR/PhoB-type DNA-binding domain: ANU40212.2, ANU41383.1, ANU41384.1, ANU42167.1, ANU42168.1
Vancomycin resistance: ANU41389.1, ANU41390.1, ANU42996.1, ANU41738.1, ANU43031.1, ANU42624.1
Mixed, incl. Tricarboxylic acid biosynthetic process, and TraX: ANU39698.1, ANU39699.1, ANU39700.1, ANU39701.1, ANU39702.1
Mixed, incl. YtcJ like, and Peptidase M42: ANU42016.1, ANU42017.1, ANU42018.1, ANU42019.1, ANU42025.1
ABC-2 family transporter protein, and Signal transduction histidine kinase, dimerisation/phosphoacceptor domain: ANU42329.1, ANU42330.1, ANU42331.1, ANU42332.1, ANU42333.1
Mixed, incl. Protein repair, and 5-bromo-4-chloroindolyl phosphate hydrolysis protein: ANU40507.1, ANU40508.1, ANU40509.1, ANU40510.1, ANU42928.1, ANU40511.2, ANU40512.1
phenylalanyl-tRNA aminoacylation, and lysyl-tRNA aminoacylation: pheT, pheS, tyrS, lysS, valS
Phosphate transport, and PBP domain: ANU42233.1, ANU42234.1, ANU42235.1, pstB, ANU42237.1
Mixed, incl. DHHW protein, and UBA-like superfamily: ANU42271.1, ANU42272.1, ANU42273.1, ANU42274.1, ANU42275.1, ANU42276.1, ANU42277.1
P-type potassium transmembrane transporter activity: ANU41964.1, kdpC, kdpB, kdpA, ARE59858.1
Mixed, incl. ABC-2 family transporter protein, and Efflux transmembrane transporter activity: ANU40378.1, ANU40379.1, ANU40380.1, ANU40381.1, ANU41548.1, ANU41549.1, ANU41550.1, ANU41551.1, ANU41767.1, A4U99_18365, A4U99_18500, ARE59846.1
Efflux transmembrane transporter activity, and Bacterial regulatory proteins, tetR family: ANU40378.1, ANU40379.1, ANU40380.1, ANU40381.1, A4U99_18365
Mixed, incl. ABC-2 family transporter protein, and His Kinase A (phosphoacceptor) domain: ANU41548.1, ANU41549.1, ANU41550.1, ANU41551.1, A4U99_18500, ARE59846.1
Flagellar assembly, and Taxis: ANU40085.1, ANU40089.1, ANU42909.1, ANU40091.1, ANU40093.1, csrA, fliW, ANU40097.1, ANU40098.1, flgK, ANU40102.1, ANU40106.1, ANU40109.1, cheB, ANU40111.1, ANU40112.1, ANU40113.1, ANU40114.1, ANU40115.1, ANU40116.1, ANU42911.1, ANU40118.1, ANU40119.2, fliE, ANU40121.1, ANU40122.1, ANU40123.1, fliI, ANU40125.1, ANU40126.1, ANU40127.1, ANU40128.1, ANU40129.1, ANU40130.1, ANU40131.1, ANU40132.1, ANU40133.2, ANU40134.1, ANU40135.1, ANU40136.1, fliP, ANU40138.1, ANU40139.1, ANU40140.1, flhA, ANU40142.1, ANU40143.1, ANU40144.1, ANU40145.1, cheD, ANU40147.1, ANU40148.1, ANU40640.1, ANU41778.1
Flagellar assembly, and Taxis: ANU40085.1, ANU40089.1, ANU42909.1, ANU40093.1, csrA, fliW, ANU40097.1, ANU40098.1, flgK, ANU40102.1, ANU40106.1, ANU40109.1, cheB, ANU40111.1, ANU40112.1, ANU40113.1, ANU40118.1, ANU40119.2, fliE, ANU40121.1, ANU40122.1, ANU40123.1, fliI, ANU40125.1, ANU40126.1, ANU40127.1, ANU40129.1, ANU40131.1, ANU40132.1, ANU40133.2, ANU40134.1, ANU40135.1, ANU40136.1, fliP, ANU40138.1, ANU40139.1, ANU40140.1, flhA, ANU40142.1, ANU40143.1, ANU40144.1, ANU40145.1, cheD, ANU40147.1, ANU40640.1, ANU41778.1
Flagellar assembly, and Taxis: ANU40085.1, ANU40093.1, ANU40102.1, ANU40106.1, ANU40109.1, cheB, ANU40111.1, ANU40112.1, ANU40113.1, ANU40118.1, ANU40119.2, fliE, ANU40121.1, ANU40122.1, ANU40123.1, fliI, ANU40125.1, ANU40126.1, ANU40127.1, ANU40129.1, ANU40131.1, ANU40132.1, ANU40133.2, ANU40134.1, ANU40135.1, ANU40136.1, fliP, ANU40138.1, ANU40139.1, ANU40140.1, flhA, ANU40142.1, ANU40143.1, ANU40144.1, ANU40145.1, cheD, ANU40147.1, ANU40640.1, ANU41778.1
Flagellar assembly: ANU40118.1, ANU40119.2, fliE, ANU40121.1, ANU40122.1, ANU40123.1, fliI, ANU40125.1, ANU40126.1, ANU40127.1, ANU40129.1, ANU40131.1, ANU40132.1, ANU40133.2, ANU40136.1, fliP, ANU40138.1, ANU40139.1, ANU40140.1, flhA, ANU40142.1, ANU40143.1, ANU40144.1
Flagellar assembly: ANU40118.1, ANU40119.2, fliE, ANU40121.1, ANU40122.1, ANU40123.1, fliI, ANU40127.1, ANU40129.1, ANU40133.2, fliP, ANU40138.1, ANU40139.1, ANU40140.1, flhA, ANU40143.1, ANU40144.1
Bacterial-type flagellum-dependent cell motility: ANU40118.1, ANU40119.2, fliE, ANU40121.1, ANU40122.1, ANU40123.1, fliI, ANU40127.1, ANU40129.1, ANU40133.2
Bacterial-type flagellum basal body: ANU40119.2, ANU40121.1, ANU40122.1, ANU40129.1, ANU40133.2
glutaminyl-tRNA synthase (glutamine-hydrolyzing) activity, and Aspartyl/Asparaginyl-tRNA synthetase, class IIb: aspS, hisS, aspS-2, gatC, gatA, gatB
Bacterial flagellum protein export, and Cell projection assembly: fliP, ANU40138.1, ANU40139.1, ANU40140.1, flhA
Taxis: ANU40093.1, ANU40102.1, ANU40109.1, cheB, ANU40111.1, ANU40112.1, ANU40113.1, ANU40134.1, ANU40135.1, ANU40145.1, cheD, ANU40147.1, ANU40640.1
Taxis: ANU40113.1, ANU40134.1, ANU40135.1, ANU40145.1, cheD, ANU40147.1, ANU40640.1
Bacterial-type flagellum hook, and mRNA 5-UTR binding: ANU40089.1, ANU42909.1, csrA, fliW, ANU40098.1, flgK
Mixed, incl. Adenylylsulphate kinase, and Phosphoadenosine phosphosulfate reductase family: ANU39843.1, ANU40103.1, ANU40104.1, ANU40105.1, ANU41016.1
Iron ion binding, and Rubredoxin-oxygen oxidoreductase: ANU40056.1, ANU40057.1, ANU40107.1, ANU40161.1, ANU40692.1, ANU41174.1, ANU41406.1, hppA, ANU41475.1, ANU41476.1
Iron ion binding: ANU40107.1, ANU40161.1, ANU40692.1, ANU41174.1, ANU41406.1
Mixed, incl. MgtC family, and Cation transport ATPase (P-type): ANU40566.1, ANU40567.1, ANU40569.1, ANU40570.1, ANU40571.1, ANU42932.1, ANU40696.1, ANU40697.1, ANU40698.1, ANU40699.1, ANU40700.1, ANU40701.1, ANU40702.1, ARE59828.1
Mixed, incl. MgtC family, and Cation-transporting P-type ATPase, N-terminal: ANU40696.1, ANU40697.1, ANU40698.1, ANU40699.1, ANU40700.1, ARE59828.1
Mixed, incl. MgtC family, and Alanine transport: ANU40566.1, ANU40567.1, ANU40569.1, ANU40570.1, ANU40571.1, ANU42932.1
Mostly uncharacterized, incl. Lactate racemase activity, and SsuA/THI5-like: A4U99_00760, ANU39733.1, ANU39734.1, ANU39735.1, ANU39736.1, ANU39737.1, ANU39743.1, ANU39744.1, ANU39745.1, ANU39746.1, ANU39747.1, ANU39749.1, ANU41144.1, ANU41145.1, ANU41146.2, ANU41147.1, ANU41148.1, ANU42418.1, ANU42571.1, ANU42572.1, ANU42573.1, ANU42574.1, ANU42575.1, ANU42576.1, ANU42833.1, ANU42834.1, ANU42835.1, ANU42836.1, ANU42837.1, ANU43041.2, ANU42838.1, ANU42839.1, ANU42840.1, ARE59790.1
Mixed, incl. Lactate racemase activity, and SsuA/THI5-like: A4U99_00760, ANU39733.1, ANU39734.1, ANU39735.1, ANU39736.1, ANU39737.1, ANU39743.1, ANU39744.1, ANU42571.1, ANU42572.1, ANU42573.1, ANU42574.1, ANU42575.1, ANU42576.1, ANU42833.1, ANU42834.1, ANU42835.1, ANU42836.1, ANU42837.1, ANU43041.2, ANU42838.1, ANU42839.1, ANU42840.1
Mixed, incl. Lactate racemase activity, and NMT1/THI5 like: A4U99_00760, ANU39733.1, ANU39734.1, ANU39735.1, ANU39736.1, ANU39737.1, ANU39743.1, ANU39744.1, ANU42833.1, ANU42834.1, ANU42835.1, ANU42836.1, ANU42837.1, ANU43041.2, ANU42838.1, ANU42839.1, ANU42840.1
Lactate racemase activity, and Transcription regulator LuxR, C-terminal: A4U99_00760, ANU39736.1, ANU39737.1, ANU39743.1, ANU42840.1
Mixed, incl. SpoU rRNA Methylase family, and RNA pseudouridylate synthase: ANU42885.1, ANU39714.1, obg, ANU39782.2, ANU40483.1, ANU41094.1, ANU41095.1, ANU41196.1, engB, ANU41379.1, ANU41382.1, ANU41401.1, ANU42974.1, ANU41892.1, ANU42830.1
Sulfur metabolism, and MetI-like superfamily: ANU42836.1, ANU42837.1, ANU43041.2, ANU42838.1, ANU42839.1
Mixed, incl. SpoU rRNA Methylase family, and RNA helicase activity: ANU42885.1, ANU39714.1, ANU39782.2, ANU41196.1, engB, ANU41379.1, ANU41401.1, ANU42974.1, ANU41892.1, ANU42830.1
Mixed, incl. Crp-like helix-turn-helix domain, and SsuA/THI5-like: ANU42571.1, ANU42572.1, ANU42573.1, ANU42574.1, ANU42575.1
